Organism: Hirsutella minnesotensis 3608. Proteins placed by automatic annotation (unreviewed entries).

Sub-pathway: acetoacetyl-CoA from succinyl-CoA
Step 1 of 1: 3-oxoacid CoA-transferase (EC 2.8.3.5). Genes: HIM_08215 (A0A0F7ZYG1)
  a 3-oxo acid + succinyl-CoA = a 3-oxoacyl-CoA + succinate [RHEA:24564]

Pathway: succinyl-CoA degradation (ketone metabolism) in Hirsutella minnesotensis 3608.
